NRAGE signals death through JNK

Organism: Danio rerio
Source: Reactome R-DRE-193648; GO: positive regulation of apoptotic process (GO:0043065)

Inferred computationally, by protein orthology, from the curated human pathway; names of forms and residue numbers follow that pathway's proteins.

Parent pathway: Cell death signalling via NRAGE, NRIF and NADE

PMID: 12376548

Steps (the source gives no order; links and order are inferred where one step's product is used by another):

Step 1: p75NTR indirectly activates RAC and Cdc42 via a guanyl-nucleotide exchange factor
Reaction: RAC1:GDP [plasma membrane] + GTP [cytosol] -> RAC1:GTP [plasma membrane] + GDP [cytosol]
Catalysed by: GEFs [cytosol], guanyl-nucleotide exchange factor activity
Where:
  RAC1:GDP = complex of GDP, GGC-PalmC-RAC1 (rac1a)
  GGC-PalmC-RAC1 (rac1a): with S-palmitoyl-L-cysteine at 178, S-geranylgeranyl-L-cysteine at 189
  RAC1:GTP = complex of GGC-PalmC-RAC1 (rac1a), GTP
  GEFs = any of rasgrf2 (rasgrf2b), TIAM1, TRIO, ECT2, plekhg5a homologue F1R1Q2, SOS1, SOS2, arhgef2b homologue E7F4U1, si:ch73-15b2.5, arhgef9a, arhgef11, arhgef12a, arhgef18a, arhgef19, fgd, fgd4a, kalrnb, MCF2, NGEF, PREX1, ARHGEF15, arhgef37 homologue E7F3M3, arhgef39
PMID: 11756498
Leads to: step 2

Step 2: GTP-bound RAC contributes to JNK activation
Reaction: MAPK8 (mapk8b) + 2 ATP -> p-T,Y-MAPK8 (mapk8b) + 2 ADP
Takes place in: cytosol
Activated by: RAC1:GTP [plasma membrane]
Where:
  p-T,Y-MAPK8 (mapk8b): with O-phospho-L-threonine, O4'-phospho-L-tyrosine
PMID: 9520479
Leads to: step 3

Step 3: Active JNK moves to the nucleus and phosphorylates different transcription factors
Reaction: p-T,Y-MAPK8 (mapk8b) [cytosol] -> p-T,Y-MAPK8 (mapk8b) [nucleoplasm]
PMID: 12097334

Genes (25): A0A8M2B2N3, A0A8M3BE83, E7F3M3, E7F4U1, E7FBR4, F1Q4X6, F1R1Q2, arhgef11, arhgef12a, arhgef18a, arhgef19, arhgef39, arhgef9a, fgd, fgd4a, kalrnb, mapk8b, ngef, prex1, rac1a, rasgrf2b, si:ch73-15b2.5, sos1, sos2, trio